Receptor: MPZ
Organism: Canis lupus familiaris

Ligands in cell-cell communication lists:
- MPZ: listed by ConnectomeDB2025; inferred from the human pair; PMID 37542466